L-asparagine biosynthesis in Candidatus Borkfalkia ceftriaxoniphila

Class: Amino-acid biosynthesis. Proteins placed by automatic annotation (unreviewed entries).

Sub-pathway: L-asparagine from L-aspartate (ammonia route)
Step 1 of 1: aspartate--ammonia ligase (EC 6.3.1.1). Genes: asnA (ESZ91_09550, A0A4Q2K6A6)
  L-aspartate + NH4(+) + ATP = L-asparagine + AMP + diphosphate + H(+) [RHEA:11372]
